# Other glycan degradation - Gimesia aquarii
KEGG pathway gaw00511
Organism: Gimesia aquarii (Prokaryotes > Bacteria > Planctomycetota > Gimesia)
Projected from a reference pathway through KEGG orthologs, so not all of it need apply to this organism.
Only part of this genome's gene assignments is listed here.
Class: Metabolism > Glycan biosynthesis and metabolism

Genes
- nedA_1 (V144x_32340): sialidase-1 [K01186; EC 3.2.1.18]
